Sphingolipid metabolism - Streptococcus lutetiensis
KEGG pathway slu00600
Organism: Streptococcus lutetiensis (Prokaryotes > Bacteria > Bacilli > Streptococcus)
Projected from a reference pathway through KEGG orthologs, so not all of it need apply to this organism.
Class: Metabolism > Lipid metabolism

Reactions:
Digalactosylceramide => Galactosylceramide. Digalactosylceramide + H2O <=> Galactosylceramide + D-Galactose (R04019, EC 3.2.1.22). Catalysed by alpha-galactosidase: KE3_0146.
alpha-D-Galactosyl-(1->4)-beta-D-galactosyl-(1->4)-beta-D-glucosyl-(1<->1)-ceramide => Lactosylceramide. alpha-D-Galactosyl-(1->4)-beta-D-galactosyl-(1->4)-beta-D-glucosyl-(1<->1)-ceramide + H2O <=> D-Galactose + Lactosylceramide (R03618, EC 3.2.1.22). Catalysed by alpha-galactosidase: KE3_0146.
